DTMP biosynthesis via salvage pathway in Rhizobium rosettiformans

Class: Pyrimidine metabolism. Proteins placed by automatic annotation (unreviewed entries).

Sub-pathway: dTMP from thymine
Step 1 of 2: thymidine phosphorylase (EC 2.4.2.4); pyrimidine-nucleoside phosphorylase (EC 2.4.2.2). Genes: deoA (HNR26_002068, A0A7W8HPP2)
  thymidine + phosphate = 2-deoxy-alpha-D-ribose 1-phosphate + thymine [RHEA:16037]
